Redox homeostasis > tocopherol biosynthesis > phytol kinase (VTE5)
Capsicum annuum, MapMan bin assignment (PLAZA 5.0)

Identifier: 10.6.7
Parent bin: Redox homeostasis > tocopherol biosynthesis

Genes assigned to this bin (3):
- CAN.G3.21
- CAN.G2536.1
- CAN.G779.1
